CTP biosynthesis via de novo pathway in Planococcus halotolerans

Class: Pyrimidine metabolism. Proteins placed by automatic annotation (unreviewed entries).

Sub-pathway: UDP from UMP (UMPK route)
Step 1 of 1: UMP kinase (EC 2.7.4.22). Genes: pyrH (DP120_06255, A0A365L1A6)
  UMP + ATP = UDP + ADP [RHEA:24400]

Sub-pathway: CTP from UDP
Step 2 of 2: CTP synthase (glutamine hydrolyzing) (EC 6.3.4.2). Genes: pyrG (DP120_00475, A0A365L5Y2)
  UTP + L-glutamine + ATP + H2O = CTP + L-glutamate + ADP + phosphate + 2 H(+) [RHEA:26426]
  L-glutamine + H2O = L-glutamate + NH4(+) [RHEA:15889]
  UTP + NH4(+) + ATP = CTP + ADP + phosphate + 2 H(+) [RHEA:16597]
